# Amino acid metabolism > biosynthesis > shikimate family > tryptophan

Organism: Amborella trichopoda
Source: MapMan bin assignment (PLAZA 5.0)

Amino acid metabolism > biosynthesis > shikimate family > tryptophan > anthranilate synthase heterodimer (3):
- ATR0618G207
- ATR0100G040
- ATR0598G020

Amino acid metabolism > biosynthesis > shikimate family > tryptophan > anthranilate phosphoribosyltransferase (1):
- ATR1091G089

Amino acid metabolism > biosynthesis > shikimate family > tryptophan > phosphoribosyanthranilate isomerase (1):
ATR0730G169

Amino acid metabolism > biosynthesis > shikimate family > tryptophan > indole-3-glycerol phosphate synthase (1):
- ATR0751G192

Amino acid metabolism > biosynthesis > shikimate family > tryptophan > tryptophan synthase heterodimer (3):
- ATR0665G243
- ATR0665G493
- ATR0752G016

Identifier: 4.1.5.3
Parent bin: Amino acid metabolism > biosynthesis > shikimate family
Child terms with annotated genes: Amino acid metabolism > biosynthesis > shikimate family > tryptophan > anthranilate synthase heterodimer (3); Amino acid metabolism > biosynthesis > shikimate family > tryptophan > anthranilate phosphoribosyltransferase (1); Amino acid metabolism > biosynthesis > shikimate family > tryptophan > phosphoribosyanthranilate isomerase (1); Amino acid metabolism > biosynthesis > shikimate family > tryptophan > indole-3-glycerol phosphate synthase (1); Amino acid metabolism > biosynthesis > shikimate family > tryptophan > tryptophan synthase heterodimer (3)
